Solute transport > carrier-mediated transport > IT superfamily > DASS family > dicarboxylate:malate antiporter (DIT)
Coffea canephora, MapMan bin assignment (PLAZA 5.0)

Identifier: 24.2.7.1.2
Parent bin: Solute transport > carrier-mediated transport > IT superfamily > DASS family

Genes assigned to this bin (3):
- Cc08_g17180
- Cc02_g21170
- Cc07_g14560
